syringetin biosynthesis

Organism: Zea mays Ki11
Source: MaizeGDB_E2P2_Ki11 E2P2 pathway table (computationally predicted pathway/genome database)

Reaction steps:
1. (+)-dihydrokaempferol + NADPH + dioxygen => (+)-taxifolin + NADP+ + H2O (EC 1.14.13.21; RXN-525)
   no enzyme is linked to this step in the database
2. (+)-taxifolin + dioxygen + NADPH + H+ => (+)-dihydromyricetin + NADP+ + H2O (EC 1.14.13; RXN-13718)
   no enzyme is linked to this step in the database
3. (+)-dihydromyricetin + 2-oxoglutarate + dioxygen => myricetin + succinate + CO2 + H2O (EC 1.14.20.6; RXN-8450)
   no enzyme is linked to this step in the database
4. S-adenosyl-L-methionine + myricetin => H+ + laricitrin + S-adenosyl-L-homocysteine (EC 2.1.1.267; RXN-8451)
   enzyme: flavonoid 3',5'-methyltransferase, encoded by Zm00030ab200700, Zm00030ab200710
5. S-adenosyl-L-methionine + laricitrin => syringetin + S-adenosyl-L-homocysteine + H+ (EC 2.1.1.267; RXN-8452)
   no enzyme is linked to this step in the database

Genes (2): Zm00030ab200700, Zm00030ab200710

Identifier: PWY-5391
Pathway class: Flavonol Biosynthesis
Linked pathways: (+)-dihydrokaempferol -> flavonol biosynthesis
Evidence in the reference record: computational

Summary (from the reference record of this pathway):
General background: The 3',5'-methylated flavonol syringetin and its precursor myricetin has been found throughout the plant kingdom (e.g. [PMID 1367884] [PMID 10856635] [PMID 14690384] [PMID 15806302] but as for many other flavonoids the glycosylated derivatives occur more frequently than their aglycons. The occurrence of laricitrin, the 3'-monomethylated derivative of myricetin and direct precursor for syringetin has been verified during metabolic profiling in plants [PMID 17002441]. That demonstrates the existence of that compound (and its glucosides) on its own, indicating that laricitrin is not merely a transient intermediate of the pathway as assumed earlier. The pharmaceutical importance for human health has been demonstrated for many flavonols (for example pinobanksin biosynthesis, kaempferol glycoside biosynthesis (Arabidopsis), rutin biosynthesis). Similar reports exist with regard to myricetin and its methylated derivatives. The therapeutic potential of these compounds are considerable, as antioxidants as well as their use as anti-inflammatory, antiartherosclerotic and antithrombotic agents that have been revealed in related animal research (reviewed by [PMID 9251891]). Moreover, myricetin was found to reduce the danger of skin cancer, indicating its usefulness as an anticarcinogen [PMID 3128399]. About the pathway: The enzymatic step(s) representing the entry towards the biosynthetic route of syringetin are catalyzed by enzymes that form the intermediate dihydromyricetin. That is the first flavonol bearing three hydroxyl groups on the flavonoid B-ring. Dihydromyricetin is the branch point flavonol that is central to both the formation of syringetin and the biosynthesis of corresponding anthocyanins such as delphinidin (see anthocyanin biosynthesis (delphinidin 3-O-glucoside)) and derivatives thereof (e.g. petunidin, hirsutin, ternatin). The enzymes catalyzing the formation of dihydromyrecetin are cytochrome P450 dependent monooxygenases that either introduce two hydroxyl groups to dihydrokaempferol (flavonoid 3',5'-hydroxylases)(e.g. [PMID 10476065]) or form that compound using the successive interconnection of flavonoid 3'-hydroxylase (e.g. [PMID 10504566]) and flavonoid 3',5'-hydroxylase (e.g. [PMID 10567704]) via dihydroquercetin. The 2-oxoglutarate dependent flavonol synthase catalyzing the formation of flavonols from dihydroflavonols (EC 1.14.11.23) have been found in several plants [PMID 16556978] [PMID 12620339] [PMID 12782296] however the specific conversion of dihyromyricetin to myricetin remains to be corroborated. The final step in the pathway, the 3'- and 5'-O-methylation forming laricitrin and syringetin, respectively is carried out by a unique O-methyltransferase (CrOMT2) that catalyzes two consecutive methylation steps on the same substrate. It was demonstrated that dihydromyricetin was also a suitable substrate for this enzyme. The methylation pattern corresponds to the glycosides and anthocyanins found in Catharanthus roseus which supports the involvement of CrOMT2 in their biosynthesis [PMID 12482447].
